Molybdopterin biosynthesis in Halarcobacter anaerophilus DSM 24636

Genome GCF_006459125.1 (Campylobacterota); 12 of 12 orthologous groups present.

- ModA, ABC-type molybdate transport system, periplasmic component (COG0725): AANAER_RS00365 (WP_129081305.1, 237 aa), AANAER_RS00385 (WP_129081540.1, 248 aa)
- ModB, ABC-type molybdate transport system, permease component (COG4149): AANAER_RS00360 (WP_129081304.1, 226 aa), AANAER_RS00375 (WP_129081307.1, 233 aa)
- ModC, ABC-type molybdate transport system, ATPase component (COG4148): AANAER_RS09445 (WP_044418275.1, 137 aa)
- MoaA, GTP 3',8-cyclase MoaA (COG2896; EC 4.1.99.22): AANAER_RS02650 (WP_044416247.1, 320 aa), AANAER_RS10785 (WP_129081214.1, 323 aa)
  GTP + AH2 + S-adenosyl-L-methionine = (8S)-3',8-cyclo-7,8-dihydroguanosine 5'-triphosphate + 5'-deoxyadenosine + L-methionine + A + H(+)
- MoaC, Molybdenum cofactor biosynthesis enzyme MoaC (COG0315; EC 4.6.1.17): AANAER_RS14415 (WP_129083050.1, 159 aa)
  (8S)-3',8-cyclo-7,8-dihydroguanosine 5'-triphosphate = cyclic pyranopterin phosphate + diphosphate
- MoaE, Molybdopterin synthase catalytic subunit MoaE (COG0314; EC 2.8.1.12): AANAER_RS12505 (WP_129082182.1, 150 aa)
  2 [molybdopterin-synthase sulfur-carrier protein]-C-terminal-Gly-aminoethanethioate + cyclic pyranopterin phosphate + H2O = molybdopterin + 2 [molybdopterin-synthase sulfur-carrier protein]-C-terminal Gly-Gly + 2 H(+)
- MoaD, Molybdopterin synthase sulfur carrier subunit MoaD (COG1977; EC 2.8.1.12): AANAER_RS12510 (WP_044417353.1, 73 aa)
  2 [molybdopterin-synthase sulfur-carrier protein]-C-terminal-Gly-aminoethanethioate + cyclic pyranopterin phosphate + H2O = molybdopterin + 2 [molybdopterin-synthase sulfur-carrier protein]-C-terminal Gly-Gly + 2 H(+)
- MobA, Molybdopterin-guanine dinucleotide biosynthesis protein A (COG0746; EC 2.7.7.77): AANAER_RS01435 (WP_233736951.1, 171 aa)
  Mo-molybdopterin + GTP + H(+) = Mo-molybdopterin guanine dinucleotide + diphosphate
- MobB, Molybdopterin-guanine dinucleotide biosynthesis adapter protein (COG1763): AANAER_RS07710 (WP_129081699.1, 167 aa)
- ThiF, Molybdopterin biosynthesis adenylyltransferase (COG0476; EC 2.7.7.80): AANAER_RS06115 (WP_129081935.1, 223 aa)
  [molybdopterin-synthase sulfur-carrier protein]-C-terminal Gly-Gly + ATP + H(+) = [molybdopterin-synthase sulfur-carrier protein]-C-terminal Gly-Gly-AMP + diphosphate
- MoeA, Molybdopterin Mo-transferase (COG0303; EC 2.10.1.1): AANAER_RS02240 (WP_129082735.1, 407 aa), AANAER_RS08150 (WP_129081761.1, 406 aa)
  adenylyl-molybdopterin + molybdate = Mo-molybdopterin + AMP + H(+)
- MoaB, Molybdopterin adenylyltransferase MoaB/MogA (COG0521; EC 2.7.7.75): AANAER_RS06385 (WP_129082646.1, 179 aa)
  molybdopterin + ATP + H(+) = adenylyl-molybdopterin + diphosphate
